Organism: Avicennia marina
Source: MapMan bin assignment (PLAZA 5.0)

Genes assigned to this bin (1):
- MSTRG.9004

MapMan bin: RNA processing > pre-mRNA splicing > U2-type-intron-specific major spliceosome > U4/U6 U5 small nuclear ribonucleoprotein particle (snRNP) > protein factor (PRPF3)
Identifier: 16.2.1.5.3
Parent bin: RNA processing > pre-mRNA splicing > U2-type-intron-specific major spliceosome > U4/U6 U5 small nuclear ribonucleoprotein particle (snRNP)
